Pathway: Biotin metabolism - Algoriphagus sanaruensis
KEGG pathway alm00780
Organism: Algoriphagus sanaruensis (Prokaryotes > Bacteria > Bacteroidota > Algoriphagus)
The steps and any description are KEGG's general ones. This genome's genes are matched to them by orthology.
Class: Metabolism > Metabolism of cofactors and vitamins

Pimeloyl-ACP biosynthesis, BioC-BioH pathway, malonyl-ACP => pimeloyl-ACP (module M00572, partly present)
1) Malonyl-[acyl-carrier protein] => Malonyl-[acp] methyl ester. Reaction R09543. No gene is listed for this step.
2) Malonyl-[acp] methyl ester => 3-Ketoglutaryl-[acp] methyl ester. Malonyl-[acp] methyl ester + Malonyl-[acyl-carrier protein] <=> 3-Ketoglutaryl-[acp] methyl ester + CO2 + Acyl-carrier protein (R10115, EC 2.3.1.179). Catalysed by 3-oxoacyl-[acyl-carrier-protein] synthase II: AO498_13205.
3) 3-Ketoglutaryl-[acp] methyl ester => 3-Hydroxyglutaryl-[acp] methyl ester. 3-Ketoglutaryl-[acp] methyl ester + NADPH + H+ <=> 3-Hydroxyglutaryl-[acp] methyl ester + NADP+ (R10116, EC 1.1.1.100). Catalysed by 3-oxoacyl-[acyl-carrier protein] reductase: AO498_16415, AO498_02705.
4) 3-Hydroxyglutaryl-[acp] methyl ester => Enoylglutaryl-[acp] methyl ester. Reaction R10117. No gene is listed for this step.
5) Enoylglutaryl-[acp] methyl ester => Glutaryl-[acp] methyl ester. Enoylglutaryl-[acp] methyl ester + NADPH + H+ <=> Glutaryl-[acp] methyl ester + NADP+ (R10118, EC 1.3.1.10). Catalysed by enoyl-[acyl-carrier protein] reductase I: AO498_05780.
6) Glutaryl-[acp] methyl ester => 3-Ketopimeloyl-[acp] methyl ester. Glutaryl-[acp] methyl ester + Malonyl-[acyl-carrier protein] <=> 3-Ketopimeloyl-[acp] methyl ester + CO2 + Acyl-carrier protein (R10119, EC 2.3.1.179). Catalysed by 3-oxoacyl-[acyl-carrier-protein] synthase II: AO498_13205.
7) 3-Ketopimeloyl-[acp] methyl ester => 3-Hydroxypimeloyl-[acp] methyl ester. 3-Ketopimeloyl-[acp] methyl ester + NADPH + H+ <=> 3-Hydroxypimeloyl-[acp] methyl ester + NADP+ (R10120, EC 1.1.1.100). Catalysed by 3-oxoacyl-[acyl-carrier protein] reductase: AO498_16415, AO498_02705.
8) 3-Hydroxypimeloyl-[acp] methyl ester => Enoylpimeloyl-[acp] methyl ester. Reaction R10121. No gene is listed for this step.
9) Enoylpimeloyl-[acp] methyl ester => Pimeloyl-[acyl-carrier protein] methyl ester. Enoylpimeloyl-[acp] methyl ester + NADPH + H+ <=> Pimeloyl-[acyl-carrier protein] methyl ester + NADP+ (R10122, EC 1.3.1.10). Catalysed by enoyl-[acyl-carrier protein] reductase I: AO498_05780.
10) Pimeloyl-[acyl-carrier protein] methyl ester => Pimeloyl-[acyl-carrier protein]. Reaction R09725. No gene is listed for this step.

Further reactions
  Pimeloyl-[acyl-carrier protein] => 8-Amino-7-oxononanoate. Pimeloyl-[acyl-carrier protein] + L-Alanine <=> 8-Amino-7-oxononanoate + Acyl-carrier protein + CO2 (R10124, EC 2.3.1.47). Catalysed by 8-amino-7-oxononanoate synthase: AO498_02475.
  Pimeloyl-CoA => 8-Amino-7-oxononanoate. Pimeloyl-CoA + L-Alanine <=> 8-Amino-7-oxononanoate + CoA + CO2 (R03210, EC 2.3.1.47). Catalysed by 8-amino-7-oxononanoate synthase: AO498_02475.
  Biotin => Biotinyl-5'-AMP. ATP + Biotin <=> Diphosphate + Biotinyl-5'-AMP (R01074, EC 6.3.4.15). Catalysed by BirA family transcriptional regulator, biotin operon repressor / biotin---[acetyl-CoA-carboxylase] ligase: AO498_14815.
  Biotinyl-5'-AMP => Holo-[carboxylase]. Biotinyl-5'-AMP + Apo-[carboxylase] <=> AMP + Holo-[carboxylase] (R05145, EC 6.3.4.15). Catalysed by BirA family transcriptional regulator, biotin operon repressor / biotin---[acetyl-CoA-carboxylase] ligase: AO498_14815.
